Motor proteins - Austrofundulus limnaeus (annual killifish)
KEGG pathway alim04814
Organism: Austrofundulus limnaeus (annual killifish) (Eukaryotes > Animals > Fishes > other Teleostei)
Projected from a reference pathway through KEGG orthologs, so not all of it need apply to this organism.
Class: Cellular Processes > Cell motility

## Genes
  dctn1b (106524288): dynactin subunit 1-like [K04648]
  106525120: dynactin subunit 1-like isoform X1 [K04648]
  actb1 (106519625): actin, cytoplasmic 2 [K05692]
  106531475: actin, cytoplasmic 1-like [K05692]
  106535353: actin, cytoplasmic 1 [K05692]
  myl1 (106519745): myosin light chain 1/3, skeletal muscle isoform [K05738]
  106532892: troponin C, slow skeletal and cardiac muscles [K05865]
  106535138: troponin C, slow skeletal and cardiac muscles-like [K05865]
  106513505: tubulin alpha chain-like [K07374]
  106519960: tubulin alpha chain-like [K07374]
  tuba5 (106522950): tubulin alpha-8 chain-like isoform X1 [K07374]
  106523012: tubulin alpha chain-like [K07374]
  106524675: tubulin alpha-1C chain-like [K07374]
  106525949: tubulin alpha-1D chain-like [K07374]
  tuba4a (106527030): tubulin alpha-4A chain [K07374]
  106527445: tubulin alpha chain-like [K07374]
  106527449: tubulin alpha chain-like [K07374]
  106527619: tubulin alpha-1B chain-like [K07374]
  106527620: tubulin alpha-1A chain [K07374]
  106533715: tubulin alpha-1B chain-like [K07374]
  106534799: tubulin alpha chain-like [K07374]
  106511158: tubulin beta-4B chain-like [K07375]
  tubb1 (106515122): tubulin beta-6 chain [K07375]
  106515727: tubulin beta-4B chain-like [K07375]
  106517323: tubulin beta-4B chain-like [K07375]
  106518348: tubulin beta-4B chain-like [K07375]
  106519565: tubulin beta chain-like [K07375]
  106519907: tubulin beta-4B chain-like [K07375]
  106520685: tubulin beta-4B chain-like [K07375]
  tubb5 (106521044): tubulin beta chain [K07375]
  tubb2b (106521931): tubulin beta-4B chain [K07375]
  106526655: tubulin beta-4B chain-like [K07375]
  106529878: tubulin beta chain-like [K07375]
  106534039: tubulin beta chain-like [K07375]
  106534675: tubulin beta-4B chain-like [K07375]
  tubb6 (106535410): tubulin beta-5 chain [K07375]
  myo3b (106512874): myosin-IIIb [K08834; EC 2.7.11.1]
  myo3a (106515549): myosin-IIIa [K08834; EC 2.7.11.1]
  106511571: tropomyosin alpha-4 chain-like [K09290]
  106525106: tropomyosin alpha-3 chain [K09290]
  106535523: tropomyosin alpha-4 chain-like [K09290]
  myl2a (106518399): myosin regulatory light chain 2, ventricular/cardiac muscle isoform-like isoform X1 [K10351]
  106529458: myosin regulatory light chain 2, ventricular/cardiac muscle isoform [K10351]
  106515298: myosin-9-like [K10352]
  106515300: myosin-10-like [K10352]
  myh9 (106517850): myosin-9 isoform X1 [K10352]
  106523885: myosin-10-like [K10352]
  myh11a (106524635): myosin-11 isoform X1 [K10352]
  106512098: unconventional myosin-Ic-like [K10356]
  myo1hb (106514465): unconventional myosin-Ih-like [K10356]
  106516395: unconventional myosin-Ic-like isoform X1 [K10356]
  myo1f (106516816): unconventional myosin-If-like [K10356]
  myo1d (106521951): unconventional myosin-Id [K10356]
  myo1b (106523155): unconventional myosin-Ib [K10356]
  myo1g (106530106): unconventional myosin-Ig-like [K10356]
  myo1ea (106531610): unconventional myosin-Ie isoform X1 [K10356]
  myo1eb (106532485): unconventional myosin-Ie-like isoform X1 [K10356]
  myo1ha (106532805): LOW QUALITY PROTEIN: unconventional myosin-Ih [K10356]
  106532914: unconventional myosin-Ic-like [K10356]
  si:dkey-110c1.10 (106515019): unconventional myosin-Vb-like [K10357]
  myo5aa (106518982): unconventional myosin-Va-like isoform X1 [K10357]
  myo5a (106521141): unconventional myosin-Va [K10357]
  myo5c (106521142): unconventional myosin-Vc [K10357]
  myo5b (106536211): unconventional myosin-Vb [K10357]
  myo6b (106521864): unconventional myosin-VI-like isoform X1 [K10358]
  106533039: unconventional myosin-VI-like isoform X1 [K10358]
  106535135: unconventional myosin-VI-like [K10358]
  myo7ab (106514628): unconventional myosin-VIIa-like isoform X1 [K10359]
  myo7aa (106522749): unconventional myosin-VIIa-like [K10359]
  myo9aa (106512983): unconventional myosin-IXa isoform X1 [K10360]
  myo9bl (106534475): unconventional myosin-IXb [K10360]
  myo15aa (106516506): unconventional myosin-XV [K10361]
  myo15b (106518996): unconventional myosin-XV-like [K10361]
  myo15ab (106519612): unconventional myosin-XV-like [K10361]
  myo18a (106516447): unconventional myosin-XVIIIa [K10362]
  myo18b (106526088): unconventional myosin-XVIIIb isoform X1 [K10362]
  myo18ab (106526856): unconventional myosin-XVIIIa-like isoform X1 [K10362]
  capza1b (106523894): F-actin-capping protein subunit alpha-1 [K10364]
  106530899: F-actin-capping protein subunit alpha-2 [K10364]
  capzb (106516146): F-actin-capping protein subunit beta isoform X1 [K10365]
  106515141: troponin I, slow skeletal muscle-like isoform X1 [K10371]
  106518298: troponin I, slow skeletal muscle-like [K10371]
  tnni1a (106524256): troponin I, slow skeletal muscle [K10371]
  106525487: troponin I, slow skeletal muscle-like isoform X1 [K10371]
  106525488: troponin I, slow skeletal muscle-like [K10371]
  tnnt1 (106517437): troponin T, slow skeletal muscle isoform X1 [K10372]
  tnnt1 (106526786): troponin T, slow skeletal muscle-like [K10372]
  tpm1 (106514364): tropomyosin alpha-1 chain isoform X1 [K10373]
  106514991: tropomyosin alpha-1 chain-like [K10373]
  tpm2 (106513782): tropomyosin beta chain [K10374]
  tpm4a (106521568): tropomyosin alpha-4 chain isoform X1 [K10375]
  106537044: tropomyosin alpha-1 chain-like isoform X1 [K10375]
  tubg1 (106528284): tubulin gamma-1 chain [K10389]
  tubd1 (106520613): tubulin delta chain isoform X1 [K10390]
  tube1 (106511979): tubulin epsilon chain-like [K10391]
  kif1aa (106519385): kinesin-like protein KIF1A isoform X1 [K10392]
  106522667: kinesin-like protein KIF1C isoform X1 [K10392]
  106534249: kinesin-like protein KIF1B isoform X1 [K10392]
  kif1ab (106534639): kinesin-like protein KIF1A isoform X1 [K10392]
  106536599: kinesin-like protein KIF1A [K10392]
  kif2a (106517527): kinesin-like protein KIF2A isoform X1 [K10393]
  106523788: uncharacterized protein LOC106523788 [K10393]
  106531227: kinesin-like protein KIF2A [K10393]
  kif2c (106534851): kinesin-like protein KIF2C [K10393]
  kif3a (106517970): kinesin-like protein KIF3A [K10394]
  kif4 (106523117): chromosome-associated kinesin KIF4A [K10395]
  si:ch211-63b16.4 (106510944): kinesin heavy chain isoform 5C-like [K10396; EC 5.6.1.3]
  kif5ab (106514739): kinesin heavy chain isoform 5A [K10396; EC 5.6.1.3]
  106520075: kinesin heavy chain isoform 5C-like [K10396; EC 5.6.1.3]
  106522897: kinesin-1 heavy chain [K10396; EC 5.6.1.3]
  106531811: kinesin-1 heavy chain-like [K10396; EC 5.6.1.3]
  106536103: kinesin heavy chain isoform 5C-like [K10396; EC 5.6.1.3]
  106536430: kinesin heavy chain isoform 5A-like [K10396; EC 5.6.1.3]
  kif6 (106518817): kinesin-like protein KIF6 [K10397]
  kif11 (106531593): kinesin-like protein KIF11 [K10398]
  106531747: kinesin-like protein KIF11 [K10398]
  kif15 (106521288): kinesin-like protein KIF15 [K10400]
  kif18a (106530438): kinesin-like protein KIF18A [K10401]
  106525090: kinesin-like protein KIF20B [K10402]
  106525092: kinesin-like protein KIF20B [K10402]
  106528213: kinesin-like protein KIF20B isoform X1 [K10402]
  zgc:56231 (106532570): kinesin-like protein KIF20A [K10402]
  kif20a (106532724): kinesin-like protein KIF20A [K10402]
  kif22 (106521382): kinesin-like protein KIF22 [K10403]
  kif26ab (106520986): kinesin-like protein KIF26A isoform X1 [K10404]
  kif26ba (106523680): kinesin-like protein KIF26B isoform X1 [K10404]
  106528909: kinesin-like protein KIF26B [K10404]
  106533242: kinesin-like protein KIF26A isoform X1 [K10404]
  kifc1 (106519568): carboxy-terminal kinesin 2-like [K10405; EC 5.6.1.4]
  si:ch211-257p13.3 (106517784): kinesin-like protein KIFC3 [K10406]
  kifl (106520109): kinesin-like calmodulin-binding protein homolog [K10406]
  kifc3 (106530004): kinesin-like protein KIFC3 isoform X1 [K10406]
  klc1b (106522222): kinesin light chain 1-like isoform X1 [K10407]
  klc3 (106522777): kinesin light chain 3 [K10407]
  klc1a (106527258): kinesin light chain 1 [K10407]
  klc2 (106531047): kinesin light chain 2-like [K10407]
  dnah5 (106514247): dynein heavy chain 5, axonemal-like [K10408]
  106514249: dynein heavy chain 5, axonemal-like [K10408]
  si:dkey-233k19.3 (106517736): dynein heavy chain 11, axonemal [K10408]
  106525128: LOW QUALITY PROTEIN: dynein heavy chain 2, axonemal-like [K10408]
  dnah9l (106526187): dynein heavy chain 11, axonemal-like isoform X1 [K10408]
  106530179: dynein heavy chain 10, axonemal-like [K10408]
  dnah10 (106531491): dynein heavy chain 10, axonemal [K10408]
  dnai1.2 (106518403): dynein intermediate chain 1, axonemal [K10409]
  dnali1 (106524696): axonemal dynein light intermediate polypeptide 1 [K10410]
  106513091: dynein light chain 1, axonemal-like [K10411]
  dnal1 (106516656): dynein light chain 1, axonemal-like [K10411]
  dnal1 (106518569): dynein light chain 1, axonemal [K10411]
  dnal4b (106522504): dynein light chain 4, axonemal [K10412]
  dync1h1 (106533897): LOW QUALITY PROTEIN: cytoplasmic dynein 1 heavy chain 1 isoform X1 [K10413]
  dync2h1 (106521481): cytoplasmic dynein 2 heavy chain 1 [K10414]
  dync1i2 (106512703): cytoplasmic dynein 1 intermediate chain 2 isoform X1 [K10415]
  dync1i1a (106519532): cytoplasmic dynein 1 intermediate chain 1 isoform X1 [K10415]
  106534901: cytoplasmic dynein 1 intermediate chain 2-like isoform X1 [K10415]
  dync1li2 (106513996): cytoplasmic dynein 1 light intermediate chain 2 isoform X1 [K10416]
  dync1li1 (106515725): cytoplasmic dynein 1 light intermediate chain 1-like [K10416]
  dync2li1 (106535302): cytoplasmic dynein 2 light intermediate chain 1 isoform X1 [K10417]
  dynll2b (106514090): dynein light chain 2, cytoplasmic-like [K10418]
  dynll1 (106519927): dynein light chain 2, cytoplasmic-like [K10418]
  106532540: dynein light chain 2, cytoplasmic [K10418]
  dynlrb1 (106522319): dynein light chain roadblock-type 1 [K10419]
  106523103: dynein light chain roadblock-type 1-like [K10419]
  106536445: dynein light chain roadblock-type 2-like [K10419]
  dynlt1b (106511097): dynein light chain Tctex-type 1 isoform X1 [K10420]
  dynlt3 (106523951): dynein light chain Tctex-type 3 [K10420]
  106527023: dynein light chain Tctex-type 1-like [K10420]
  dctn2 (106514740): dynactin subunit 2 isoform X1 [K10424]
  dctn3 (106526885): dynactin subunit 3 [K10425]
  dctn4 (106516012): dynactin subunit 4 isoform X1 [K10426]
  dctn5 (106534242): dynactin subunit 5 [K10427]
  dctn6 (106515199): dynactin subunit 6 [K10428]
  dnai2b (106529159): dynein intermediate chain 2, axonemal [K11143]
  cenpe (106519420): centromere-associated protein E isoform X1 [K11498]
  106523008: troponin C, skeletal muscle [K12042]
  106523009: troponin C, skeletal muscle-like [K12042]
  106525200: troponin I, fast skeletal muscle-like [K12043]
  106525201: troponin I, fast skeletal muscle-like [K12043]
  106525202: troponin I, fast skeletal muscle-like isoform X1 [K12043]
  106525203: troponin I, fast skeletal muscle-like [K12043]
  106529866: troponin I, fast skeletal muscle-like [K12043]
  tnnt2b (106518297): troponin T, cardiac muscle isoforms-like [K12045]
  tnnt2a (106524239): troponin T, cardiac muscle-like isoform X1 [K12045]
  106525551: troponin T, cardiac muscle isoforms-like [K12045]
  106534108: troponin T, cardiac muscle isoforms-like [K12045]
  106525199: troponin T, fast skeletal muscle isoforms-like isoform X1 [K12046]
  106529871: troponin T, fast skeletal muscle isoforms-like [K12046]
  acta2 (106528204): actin, aortic smooth muscle [K12313]
  acta1b (106513136): actin, alpha skeletal muscle A [K12314]
  actc1b (106520111): actin, alpha cardiac [K12314]
  106522422: actin, alpha cardiac [K12314]
  106531354: actin, alpha cardiac muscle 1 [K12314]
  myo10 (106527212): unconventional myosin-X isoform X1 [K12559]
  myl13 (106533199): myosin light chain 3 [K12749]
  cmlc1 (106518216): myosin light chain 4-like [K12750]
  zgc:153867 (106525009): myosin light polypeptide 6 isoform X1 [K12751]
  106535546: myosin light polypeptide 6-like [K12751]
  myl7 (106519910): myosin regulatory light chain 2, atrial isoform [K12754]
  myl9b (106518373): myosin regulatory light polypeptide 9 [K12755]
  106517213: myosin regulatory light chain 2, smooth muscle minor isoform [K12757]
  myl12.2 (106524523): myosin regulatory light polypeptide 9 [K12757]
  106529524: myosin regulatory light chain 2, skeletal muscle isoform [K12758]
  mylpf (106533791): myosin regulatory light chain 2, skeletal muscle isoform isoform X1 [K12758]
  stard9 (106534760): stAR-related lipid transfer protein 9-like isoform X1 [K16491]
  hook3 (106513544): protein Hook homolog 3 [K16536]
  actr1b (106524406): beta-centractin [K16575]
  actr10 (106518568): actin-related protein 10 [K16576]
  bicdl2 (106514067): bicaudal D-related protein 2-like isoform X1 [K16756]
  bicdl1 (106522098): bicaudal D-related protein 1 isoform X1 [K16756]
  si:ch211-235m3.5 (106533991): bicaudal D-related protein 1-like [K16756]
  kif23 (106512967): kinesin-like protein KIF23 [K17387]
  kif23 (106534720): kinesin-like protein KIF23 isoform X1 [K17387]
  myo16 (106523933): unconventional myosin-XVI [K17481]
  106514903: myosin-7 [K17751]
  106514905: myosin-7-like [K17751]
  kif13a (106517772): kinesin-like protein KIF13A [K17914]
  kif13ba (106522538): kinesin-like protein KIF13B isoform X1 [K17914]
  kif13b (106531041): kinesin-like protein KIF13B [K17914]
  kif14 (106519201): kinesin-like protein KIF14 isoform X1 [K17915]
  kif16bb (106515905): kinesin-like protein KIF16B [K17916]
  106535418: kinesin-like protein KIF16B [K17916]
  kif7 (106532082): kinesin-like protein KIF7 [K18806]
  kif3b (106523033): kinesin-like protein KIF3B [K20196]
  106511049: kinesin-like protein KIF3C [K20197]
  kif3c (106529792): kinesin-like protein KIF3C [K20197]
  106534787: kinesin-like protein KIF3C [K20197]
  kif17 (106518330): kinesin-like protein KIF17 [K20198]
  106513810: unconventional myosin-VIIa-like [K21868]
  myo7ba (106527457): unconventional myosin-VIIa-like [K21868]
  kif21b (106513327): kinesin-like protein KIF21B isoform X1 [K24185]
  106524857: kinesin-like protein KIF21A isoform X1 [K24185]
  kif21a (106530788): kinesin-like protein KIF21A isoform X1 [K24185]
  kif27 (106526216): kinesin-like protein KIF27 [K24186]
  106516029: myosin heavy chain, fast skeletal muscle-like [K24220]
  106516030: myosin heavy chain, fast skeletal muscle-like isoform X1 [K24220]
  106527107: myosin heavy chain, fast skeletal muscle-like [K24220]
  106527115: myosin heavy chain, fast skeletal muscle-like [K24220]
  106527885: LOW QUALITY PROTEIN: myosin-7B-like [K24220]
  106529259: myosin heavy chain, fast skeletal muscle [K24220]
  106535062: myosin-3-like [K24220]
  106528248: WD repeat-containing protein 63-like [K24722]
  dnai4 (106521325): WD repeat-containing protein 78 [K24723]
  kifap3 (106532063): kinesin-associated protein 3 [K25388]
  myo19 (106525410): unconventional myosin-XIX isoform X1 [K25838]
  kif19 (106519015): kinesin-like protein KIF19 isoform X1 [K26157]
